# Mitophagy - yeast - Kwoniella botswanensis
KEGG pathway kbo04139
Organism: Kwoniella botswanensis (Eukaryotes > Fungi > Basidiomycetes > Tremellomycetes)
The steps and any description are KEGG's general ones. This genome's genes are matched to them by orthology.
Only part of this genome's gene assignments is listed here.
Class: Cellular Processes > Transport and catabolism

[Interactions and regulation (reference wiring, genes placed by orthology)]
- Sirolimus (JAN/USAN/INN) is linked to L199_002320 (relation type not given).
- L199_002320 activates the complex of L199_008027 + L199_003265.
- L199_004524 activates L199_005662 by phosphorylation.
- L199_003151 indirectly activates L199_004514/L199_006837.

[Genes]
- L199_004514 (90015498): casein kinase II subunit beta [K03115]
- L199_006837 (90017821): casein kinase II subunit beta [K03115]
- L199_003151 (90014136): p38 MAP kinase [K04441; EC 2.7.11.24]
- L199_005662 (90016646): mitogen-activated protein kinase 7 [K04464; EC 2.7.11.24]
- L199_002320 (90013307): serine/threonine-protein kinase mTOR [K07203; EC 2.7.11.1]
- L199_004357 (90015341): serine/threonine-protein kinase ULK2 [K08269; EC 2.7.11.1]
- L199_004524 (90015508): mitogen-activated protein kinase kinase [K08294; EC 2.7.12.2]
- L199_001879 (90012866): GABA(A) receptor-associated protein [K08341]
- L199_008027 (90019011): small nuclear ribonucleoprotein D3 [K11088]
- L199_003265 (90014250): paired amphipathic helix protein Sin3a [K11644]
- L199_000163 (90011150): mitochondrial proton/calcium exchanger protein [K17800]
